# Protein modification > phosphorylation > TKL protein kinase superfamily > protein kinase (LRR-I)

Organism: Glycine max
Source: MapMan bin assignment (MapMan store resource 533)

Genes assigned to this bin (19):
- CAMK1 (CaM-binding protein kinase CaMK1)
- LOC100784017 (probable LRR receptor-like serine/threonine-protein kinase At1g67720)
- LOC100785634 (calcium/calmodulin-regulated receptor-like kinase 1)
- LOC100786710 (probable leucine-rich repeat receptor-like serine/threonine-protein kinase At5g15730-like)
- LOC100790944 (probable LRR receptor-like serine/threonine-protein kinase At1g67720)
- LOC100792253 (probable leucine-rich repeat receptor-like serine/threonine-protein kinase At5g15730-like)
- LOC100794239 (calcium/calmodulin-regulated receptor-like kinase 2)
- LOC100798007 (probable LRR receptor-like serine/threonine-protein kinase At1g67720)
- LOC100798488 (probable LRR receptor-like serine/threonine-protein kinase At1g67720)
- LOC100799586 (calcium/calmodulin-regulated receptor-like kinase 1)
- LOC100807148 (probable LRR receptor-like serine/threonine-protein kinase At1g67720)
- LOC100808055 (probable LRR receptor-like serine/threonine-protein kinase At1g67720)
- LOC100808740 (probable LRR receptor-like serine/threonine-protein kinase At1g67720)
- LOC100809222 (probable LRR receptor-like serine/threonine-protein kinase At1g67720-like)
- LOC100812804 (probable LRR receptor-like serine/threonine-protein kinase At5g48740)
- LOC100816549 (calcium/calmodulin-regulated receptor-like kinase 1)
- LOC100819995 (calcium/calmodulin-regulated receptor-like kinase 2)
- SYMRK-ALPHA (symbiosis receptor kinase SymRK-alpha)
- SYMRK-BETA (symbiosis receptor kinase SymRK-beta)

Identifier: 18.4.1.1
Parent bin: Protein modification > phosphorylation > TKL protein kinase superfamily
